Melanoma - Bubalus bubalis (water buffalo)
KEGG pathway bbub05218
Organism: Bubalus bubalis (water buffalo) (Eukaryotes > Animals > Mammals > Artiodactyla)
Projected from a reference pathway through KEGG orthologs, so not all of it need apply to this organism.
Class: Human Diseases > Cancer: specific types

Interactions and regulation (reference wiring, genes placed by orthology):
  Key: -> activation, -| inhibition, => induced expression, =| repressed expression, --- binding, -+- dissociation, ..> indirect effect, -/- lost interaction, ... state change.
  BRAF -> MAP2K1/MAP2K2 (phosphorylation)
  MAP2K1/MAP2K2 -> MAPK1/MAPK3 (phosphorylation)
  MAPK1/MAPK3 => CCND1; CDK4
  EGF group (EGF, FGF1, FGF2, FGF10, FGF20, FGF9, FGF16, FGF3, FGF4, FGF5, FGF7, FGF22, FGF6, FGF18, FGF8, FGF17, FGF19, FGF21, FGF23, PDGFB, PDGFC, PDGFD, IGF1, HGF) -> EGFR group (EGFR, FGFR1, PDGFRA, IGF1R, PDGFRB, MET)
  EGFR group -> KRAS/NRAS/112587129 [HRAS]
  KRAS/NRAS/112587129 [HRAS] -> BRAF/RAF1/ARAF; PIK3CA group (PIK3CA, PIK3CB, PIK3CD, PIK3R2, PIK3R1, 102395384 [PIK3R1_2_3])
  PIK3CA group -> AKT3/AKT1/AKT2 via Phosphatidylinositol-3,4,5-trisphosphate
  AKT3/AKT1/AKT2 -| BAD
  BRAF/RAF1/ARAF -> MAP2K1/MAP2K2 (phosphorylation)
  PTEN -/- Phosphatidylinositol-3,4,5-trisphosphate
  102406311 [CDKN2A] -/- MDM2
  MDM2 -| TP53
  TP53 => CDKN1A
  CDKN1A -| the complex of CDK4/CDK6 + CCND1
  the complex of CDK4/CDK6 + CCND1 phosphorylates RB1
  NRAS -> BRAF/RAF1/ARAF; PIK3CA group
  102406311 [CDKN2A] -/- the complex of CDK4/CDK6 + CCND1
  TP53 -/- CDKN1A; GADD45A/GADD45B/GADD45G; BAX; BAK1; DDB2; POLK
  E2F1/E2F2/E2F3 -+- RB1

Genes:
  PIK3CA (102400519): phosphatidylinositol 4,5-bisphosphate 3-kinase catalytic subunit alpha isoform [K00922; EC 2.7.1.153]
  PIK3CB (102404165): phosphatidylinositol 4,5-bisphosphate 3-kinase catalytic subunit beta isoform isoform X1 [K00922; EC 2.7.1.153]
  PIK3CD (102404610): phosphatidylinositol 4,5-bisphosphate 3-kinase catalytic subunit delta isoform isoform X1 [K00922; EC 2.7.1.153]
  PTEN (102405361): phosphatidylinositol 3,4,5-trisphosphate 3-phosphatase and dual-specificity protein phosphatase PTEN [K01110; EC 3.1.3.16, 3.1.3.48, 3.1.3.67]
  CDK4 (102412787): cyclin-dependent kinase 4 [K02089; EC 2.7.11.22]
  CDK6 (102407325): cyclin-dependent kinase 6 isoform X2 [K02091; EC 2.7.11.22]
  BAD (102414298): bcl2-associated agonist of cell death [K02158]
  BAX (102400076): apoptosis regulator BAX isoform X1 [K02159]
  102395384: phosphoinositide-3-kinase regulatory subunit alpha/beta/delta [K02649]
  PIK3R2 (102404517): phosphatidylinositol 3-kinase regulatory subunit beta isoform X1 [K02649]
  PIK3R1 (102415109): phosphatidylinositol 3-kinase regulatory subunit alpha isoform X1 [K02649]
  112587129: GTPase HRas-like [K02833]
  POLK (102395618): DNA polymerase kappa isoform X3 [K03511; EC 2.7.7.7]
  EGF (102416325): LOW QUALITY PROTEIN: pro-epidermal growth factor [K04357]
  FGF10 (102391983): fibroblast growth factor 10 [K04358]
  FGF20 (102392089): fibroblast growth factor 20 isoform X2 [K04358]
  FGF9 (102395809): fibroblast growth factor 9 isoform X2 [K04358]
  FGF16 (102400272): fibroblast growth factor 16 [K04358]
  FGF3 (102400377): fibroblast growth factor 3 [K04358]
  FGF4 (102400689): fibroblast growth factor 4 [K04358]
  FGF5 (102401446): fibroblast growth factor 5 isoform X1 [K04358]
  FGF7 (102403867): fibroblast growth factor 7 isoform X1 [K04358]
  FGF22 (102407728): fibroblast growth factor 22 isoform X1 [K04358]
  FGF6 (102409021): fibroblast growth factor 6 [K04358]
  FGF18 (102409475): fibroblast growth factor 18 [K04358]
  FGF8 (102416639): fibroblast growth factor 8 [K04358]
  FGF17 (112577628): fibroblast growth factor 17 isoform X1 [K04358]
  EGFR (102398103): epidermal growth factor receptor [K04361; EC 2.7.10.1]
  FGFR1 (102407288): fibroblast growth factor receptor 1 isoform X7 [K04362; EC 2.7.10.1]
  PDGFRA (102409620): platelet-derived growth factor receptor alpha [K04363; EC 2.7.10.1]
  BRAF (102401079): serine/threonine-protein kinase B-raf isoform X2 [K04365; EC 2.7.11.1]
  RAF1 (102412922): RAF proto-oncogene serine/threonine-protein kinase isoform X1 [K04366; EC 2.7.11.1]
  MAP2K1 (102396842): dual specificity mitogen-activated protein kinase kinase 1 isoform X1 [K04368; EC 2.7.12.2]
  MAP2K2 (102401744): dual specificity mitogen-activated protein kinase kinase 2 isoform X1 [K04369; EC 2.7.12.2]
  MAPK1 (102396206): mitogen-activated protein kinase 1 isoform X1 [K04371; EC 2.7.11.24]
  MAPK3 (102403296): mitogen-activated protein kinase 3 [K04371; EC 2.7.11.24]
  GADD45A (102401934): growth arrest and DNA damage-inducible protein GADD45 alpha [K04402]
  GADD45B (102410115): growth arrest and DNA damage-inducible protein GADD45 beta [K04402]
  GADD45G (102410587): growth arrest and DNA damage-inducible protein GADD45 gamma [K04402]
  TP53 (102402069): cellular tumor antigen p53 isoform X1 [K04451]
  AKT3 (102391021): RAC-gamma serine/threonine-protein kinase isoform X4 [K04456; EC 2.7.11.1]
  AKT1 (102397969): RAC-alpha serine/threonine-protein kinase isoform X1 [K04456; EC 2.7.11.1]
  AKT2 (102398761): RAC-beta serine/threonine-protein kinase [K04456; EC 2.7.11.1]
  CCND1 (102411133): G1/S-specific cyclin-D1 [K04503]
  IGF1R (102403092): insulin-like growth factor 1 receptor isoform X2 [K05087; EC 2.7.10.1]
  PDGFRB (102392216): platelet-derived growth factor receptor beta isoform X1 [K05089; EC 2.7.10.1]
  MET (102393442): hepatocyte growth factor receptor isoform X2 [K05099; EC 2.7.10.1]
  PDGFC (102392849): platelet-derived growth factor C isoform X3 [K05450]
  PDGFD (102411002): platelet-derived growth factor D isoform X2 [K05450]
  IGF1 (102392528): insulin-like growth factor I isoform X6 [K05459]
  HGF (102406209): hepatocyte growth factor [K05460]
  CDH1 (102400153): cadherin-1 [K05689]
  RB1 (102400134): retinoblastoma-associated protein [K06618]
  E2F3 (102394305): transcription factor E2F3 isoform X1 [K06620]
  102406311: cyclin-dependent kinase inhibitor 2A [K06621]
  CDKN1A (102403077): cyclin-dependent kinase inhibitor 1 [K06625]
  MDM2 (102401535): E3 ubiquitin-protein ligase Mdm2 isoform X2 [K06643; EC 2.3.2.27]
  KRAS (102392995): GTPase KRas isoform X2 [K07827]
  NRAS (102399487): GTPase NRas isoform X2 [K07828]
  ARAF (102392863): serine/threonine-protein kinase A-Raf isoform X2 [K08845; EC 2.7.11.1]
  E2F2 (102403332): transcription factor E2F2 [K09389]
  MITF (102399004): microphthalmia-associated transcription factor isoform X4 [K09455]
  DDB2 (102390671): DNA damage-binding protein 2 isoform X4 [K10140]
  BAK1 (102403948): bcl-2 homologous antagonist/killer [K14021]
  PDGFB (102396940): platelet-derived growth factor subunit B isoform X1 [K17386]
  E2F1 (123464883): transcription factor E2F1 [K17454]
  FGF1 (102393179): fibroblast growth factor 1 isoform X1 [K18496]
  FGF2 (102393273): fibroblast growth factor 2 [K18497]
  FGF23 (123465663): fibroblast growth factor 23 [K22428]
  FGF21 (102394633): fibroblast growth factor 21 [K22429]
  FGF19 (102414862): fibroblast growth factor 19 [K22603]
